Organism: Gluconacetobacter johannae. Proteins placed by automatic annotation (unreviewed entries).

Sub-pathway: precorrin-2 from uroporphyrinogen III
Step 1 of 1: uroporphyrinogen-III C-methyltransferase (EC 2.1.1.107); precorrin-2 dehydrogenase (EC 1.3.1.76); sirohydrochlorin ferrochelatase (EC 4.99.1.4). Genes: cobA (HLH21_12850, A0A7W4J8T6)
  uroporphyrinogen III + 2 S-adenosyl-L-methionine = precorrin-2 + 2 S-adenosyl-L-homocysteine + H(+) [RHEA:32459]
  precorrin-2 + NAD(+) = sirohydrochlorin + NADH + 2 H(+) [RHEA:15613]
  siroheme + 2 H(+) = sirohydrochlorin + Fe(2+) [RHEA:24360]

Pathway: siroheme biosynthesis (porphyrin-containing compound metabolism) in Gluconacetobacter johannae.
